Base excision repair - Streptomyces sp. NL15-2K
KEGG pathway kbu03410
Organism: Streptomyces sp. NL15-2K (Prokaryotes > Bacteria > Actinomycetota > Streptomyces)
Derived from the reference map by orthology, which does not show that the pathway is active here.
Class: Genetic Information Processing > Replication and repair

## Genes
nth (Q4V64_29195): endonuclease III [K10773; EC 3.2.2.-, 4.2.99.18]
ung (Q4V64_08075): uracil-DNA glycosylase [K03648; EC 3.2.2.27]
Q4V64_48505: uracil-DNA glycosylase [K03648; EC 3.2.2.27]
Q4V64_29855: A/G-specific adenine glycosylase [K03575; EC 3.2.2.31]
Q4V64_11060: DNA-3-methyladenine glycosylase [K03652; EC 3.2.2.21]
Q4V64_05390: DNA-formamidopyrimidine glycosylase family protein [K10563; EC 3.2.2.23, 4.2.99.18]
Q4V64_26900: DNA-formamidopyrimidine glycosylase family protein [K10563; EC 3.2.2.23, 4.2.99.18]
mutM (Q4V64_37665): bifunctional DNA-formamidopyrimidine glycosylase/DNA-(apurinic or apyrimidinic site) lyase [K10563; EC 3.2.2.23, 4.2.99.18]
Q4V64_17025: DNA-formamidopyrimidine glycosylase family protein [K05522; EC 3.2.2.-, 4.2.99.18]
Q4V64_38545: DNA-formamidopyrimidine glycosylase family protein [K05522; EC 3.2.2.-, 4.2.99.18]
Q4V64_44325: AlkA N-terminal domain-containing protein [K13529; EC 3.2.2.21]
Q4V64_41130: Ada metal-binding domain-containing protein [K13529; EC 3.2.2.21]
Q4V64_34495: DNA-3-methyladenine glycosylase I [K01246; EC 3.2.2.20]
mug (Q4V64_07375): G/U mismatch-specific DNA glycosylase [K03649; EC 3.2.2.28]
Q4V64_12470: uracil-DNA glycosylase [K21929; EC 3.2.2.27]
Q4V64_30450: UdgX family uracil-DNA binding protein [K21929; EC 3.2.2.27]
Q4V64_21405: exodeoxyribonuclease III [K01142; EC 3.1.11.2]
Q4V64_44015: exodeoxyribonuclease III [K01142; EC 3.1.11.2]
Q4V64_13200: deoxyribonuclease IV [K01151; EC 3.1.21.2]
polA (Q4V64_12555): DNA polymerase I [K02335; EC 2.7.7.7]
ligA (Q4V64_37160): NAD-dependent DNA ligase LigA [K01972; EC 6.5.1.2]
